A KEGG organism pathway
Organism: Apis florea (little honeybee) (Eukaryotes > Animals > Insects > Hymenoptera)
Projected from a reference pathway through KEGG orthologs, so not all of it need apply to this organism.

Reaction sequence 1:
Step 1: Dolichyl phosphate => N-Acetyl-D-glucosaminyldiphosphodolichol. UDP-N-acetyl-alpha-D-glucosamine + Dolichyl phosphate <=> UMP + N-Acetyl-D-glucosaminyldiphosphodolichol (R05969, EC 2.7.8.15). Catalysed by UDP-N-acetylglucosamine--dolichyl-phosphate N-acetylglucosaminephosphotransferase: Alg7 (100867164).
Step 2: N-Acetyl-D-glucosaminyldiphosphodolichol => N,N'-Chitobiosyldiphosphodolichol. UDP-N-acetyl-D-glucosamine + N-Acetyl-D-glucosaminyldiphosphodolichol <=> UDP + N,N'-Chitobiosyldiphosphodolichol (R05970, EC 2.4.1.141). Catalysed by beta-1,4-N-acetylglucosaminyltransferase: Alg13 (100870619); beta-1,4-N-acetylglucosaminyltransferase: Alg14 (100863316).
Step 3: N,N'-Chitobiosyldiphosphodolichol => (GlcNAc)2 (Man)1 (PP-Dol)1. GDP-D-mannose + N,N'-Chitobiosyldiphosphodolichol <=> GDP + G00003 (R05972, EC 2.4.1.142). Catalysed by beta-1,4-mannosyltransferase: 105736747.
Step 4: (GlcNAc)2 (Man)1 (PP-Dol)1 => (GlcNAc)2 (Man)2 (PP-Dol)1. GDP-D-mannose + G00003 <=> GDP + G00004 (R05973, EC 2.4.1.132). Catalysed by alpha-1,3/alpha-1,6-mannosyltransferase: Alg2 (100863706).
Step 5: (GlcNAc)2 (Man)2 (PP-Dol)1 => (GlcNAc)2 (Man)3 (PP-Dol)1. GDP-D-mannose + G00004 <=> GDP + G00005 (R06238, EC 2.4.1.257). Catalysed by alpha-1,3/alpha-1,6-mannosyltransferase: Alg2.
Step 6: (GlcNAc)2 (Man)3 (PP-Dol)1 => (GlcNAc)2 (Man)4 (PP-Dol)1. G00005 + GDP-D-mannose <=> G10526 + GDP (R06127, EC 2.4.1.131). Catalysed by alpha-1,2-mannosyltransferase: Alg11 (100868365).
Step 7: (GlcNAc)2 (Man)4 (PP-Dol)1 => (GlcNAc)2 (Man)5 (PP-Dol)1. G10526 + GDP-D-mannose <=> G00006 + GDP (R06128, EC 2.4.1.131). Catalysed by alpha-1,2-mannosyltransferase: Alg11.
Step 8: (GlcNAc)2 (Man)5 (PP-Dol)1 => (GlcNAc)2 (Man)6 (PP-Dol)1. Dolichyl phosphate D-mannose + G00006 <=> Dolichyl phosphate + G10595 (R06258, EC 2.4.1.258). Catalysed by alpha-1,3-mannosyltransferase: Alg3 (100863452).
Step 9: (GlcNAc)2 (Man)6 (PP-Dol)1 => (GlcNAc)2 (Man)7 (PP-Dol)1. Dolichyl phosphate D-mannose + G10595 <=> Dolichyl phosphate + G10596 (R06259, EC 2.4.1.259). Catalysed by alpha-1,2-mannosyltransferase: Alg9 (100863749).
Step 10: (GlcNAc)2 (Man)7 (PP-Dol)1 => (GlcNAc)2 (Man)8 (PP-Dol)1. Dolichyl phosphate D-mannose + G10596 <=> Dolichyl phosphate + G10597 (R06260, EC 2.4.1.260). Catalysed by alpha-1,6-mannosyltransferase: Alg12 (100862921).
Step 11: (GlcNAc)2 (Man)8 (PP-Dol)1 => (GlcNAc)2 (Man)9 (PP-Dol)1. Dolichyl phosphate D-mannose + G10597 <=> Dolichyl phosphate + G00007 (R06261, EC 2.4.1.261). Catalysed by alpha-1,2-mannosyltransferase: Alg9.
Step 12: From the substrate of step 1: Dolichyl phosphate => Dolichyl beta-D-glucosyl phosphate. UDP-glucose + Dolichyl phosphate <=> UDP + Dolichyl beta-D-glucosyl phosphate (R01005, EC 2.4.1.117). Catalysed by dolichyl-phosphate beta-glucosyltransferase: wol (100871119).
Step 13: Dolichyl beta-D-glucosyl phosphate + (GlcNAc)2 (Man)9 (PP-Dol)1 => (Glc)1 (GlcNAc)2 (Man)9 (PP-Dol)1. Dolichyl D-glucosyl phosphate + G00007 <=> Dolichyl phosphate + G10598 (R06262, EC 2.4.1.267). Catalysed by alpha-1,3-glucosyltransferase: 116415501.
Step 14: (Glc)1 (GlcNAc)2 (Man)9 (PP-Dol)1 => (Glc)2 (GlcNAc)2 (Man)9 (PP-Dol)1. Dolichyl D-glucosyl phosphate + G10598 <=> Dolichyl phosphate + G10599 (R06263, EC 2.4.1.265). Catalysed by alpha-1,3-glucosyltransferase: xit (100871580).
Step 15: (Glc)2 (GlcNAc)2 (Man)9 (PP-Dol)1 => (Glc)3 (GlcNAc)2 (Man)9 (PP-Dol)1. Dolichyl D-glucosyl phosphate + G10599 <=> Dolichyl phosphate + G00008 (R06264, EC 2.4.1.256). Catalysed by alpha-1,2-glucosyltransferase: Alg10 (105734897).

Reaction sequence 2 (genes listed for only part of it):
Step 1: (GlcNAc)3 (Man)5 (Asn)1 => (GlcNAc)3 (Man)3 (Asn)1. G00013 + 2 H2O <=> G00014 + 2 alpha-D-Mannose (R05984, EC 3.2.1.114). Catalysed by alpha-mannosidase II: alpha-Man-IIa (100863782).
Step 2: (GlcNAc)3 (Man)3 (Asn)1 => (GlcNAc)4 (Man)3 (Asn)1. UDP-N-acetyl-D-glucosamine + G00014 <=> UDP + G00015 (R05985, EC 2.4.1.143). Catalysed by alpha-1,6-mannosyl-glycoprotein beta-1,2-N-acetylglucosaminyltransferase: Mgat2 (100870263).
Step 3: (GlcNAc)4 (Man)3 (Asn)1 => (GlcNAc)5 (Man)3 (Asn)1. UDP-N-acetyl-D-glucosamine + G00015 <=> UDP + G00019 (R05986, EC 2.4.1.144). Catalysed by beta-1,4-mannosyl-glycoprotein beta-1,4-N-acetylglucosaminyltransferase: Mgat3 (100867405).
Step 4: From the product of step 2: (GlcNAc)4 (Man)3 (Asn)1 => (GlcNAc)5 (Man)3 (Asn)1. UDP-N-acetyl-D-glucosamine + G00015 <=> UDP + G00020 (R05987, EC 2.4.1.145). Catalysed by alpha-1,3-mannosylglycoprotein beta-1,4-N-acetylglucosaminyltransferase A/B: Mgat4a (100864713).
Step 5: (GlcNAc)5 (Man)3 (Asn)1 => (GlcNAc)6 (Man)3 (Asn)1. Reaction R05991. No gene is listed for this step.
Step 6: (GlcNAc)6 (Man)3 (Asn)1 => (GlcNAc)7 (Man)3 (Asn)1. Reaction R05992. No gene is listed for this step.
Step 7: From the product of step 2: (GlcNAc)4 (Man)3 (Asn)1 => Core fucose. GDP-L-fucose + G00015 <=> GDP + Core fucose (R05988, EC 2.4.1.68). Catalysed by glycoprotein 6-alpha-L-fucosyltransferase: FucT6 (100872508).
Step 8: Core fucose => (Gal)2 (GlcNAc)4 (LFuc)1 (Man)3 (Asn)1. Reaction R05989. No gene is listed for this step.
Step 9: (Gal)2 (GlcNAc)4 (LFuc)1 (Man)3 (Asn)1 => DS 3. Reaction R05990. No gene is listed for this step.

Reaction sequence 3 (genes listed for only part of it):
Step 1: (Glc)3 (GlcNAc)2 (Man)9 (Asn)1 => (Glc)2 (GlcNAc)2 (Man)9 (Asn)1. H2O + G00009 <=> beta-D-Glucose + G00171 (R05979, EC 3.2.1.106). Catalysed by mannosyl-oligosaccharide glucosidase: GCS1 (105736205).
Step 2: (Glc)2 (GlcNAc)2 (Man)9 (Asn)1 => (Glc)1 (GlcNAc)2 (Man)9 (Asn)1. H2O + G00171 <=> D-Glucose + G00010 (R05980, EC 3.2.1.207). Catalysed by mannosyl-oligosaccharide alpha-1,3-glucosidase: GCS2alpha (100866511).
Step 3: (Glc)1 (GlcNAc)2 (Man)9 (Asn)1 => (GlcNAc)2 (Man)9 (Asn)1. H2O + G00010 <=> D-Glucose + G00011 (R05981, EC 3.2.1.207). Catalysed by mannosyl-oligosaccharide alpha-1,3-glucosidase: GCS2alpha.
Step 4: (GlcNAc)2 (Man)9 (Asn)1 => (GlcNAc)2 (Man)8 (Asn)1. H2O + G00011 <=> D-Mannose + G10694 (R06722, EC 3.2.1.209). Catalysed by endoplasmic reticulum Man9GlcNAc2 1,2-alpha-mannosidase: alpha-Man-Ib (100871755).
Step 5: (GlcNAc)2 (Man)8 (Asn)1 => (GlcNAc)2 (Man)5 (Asn)1. Reaction R12479. No gene is listed for this step.

Further reactions:
- (Glc)3 (GlcNAc)2 (Man)9 (PP-Dol)1 + Protein asparagine => Dolichyl diphosphate + (Glc)3 (GlcNAc)2 (Man)9 (Asn)1. Protein asparagine + G00008 <=> Dolichyl diphosphate + G00009 (R05976, EC 2.4.99.18). Catalysed by dolichyl-diphosphooligosaccharide---protein glycosyltransferase: Stt3A (100869338), Stt3B (100871829); dolichyl-diphosphooligosaccharide---protein glycosyltransferase subunit 1 (ribophorin I): LOC100864865 (100864865); dolichyl-diphosphooligosaccharide---protein glycosyltransferase subunit 2 (ribophorin II): OstDelta (100865025); dolichyl-diphosphooligosaccharide---protein glycosyltransferase subunit DAD1/OST2: Dad1 (100871542); dolichyl-diphosphooligosaccharide---protein glycosyltransferase subunit DDOST/WBP1: Ost48 (100870109); dolichyl-diphosphooligosaccharide---protein glycosyltransferase subunit MAGT1/TUSC3: Ostgamma (100867079); oligosaccharyltransferase complex subunit OSTC: 100865095; transmembrane protein 258: kud (100863139); dolichyl-diphosphooligosaccharide--protein glycosyltransferase subunit KCP2: 100864788.
- Dolichol => Dolichyl phosphate. CTP + Dolichol <=> CDP + Dolichyl phosphate (R01018, EC 2.7.1.108). Catalysed by dolichol kinase: Dolk (100872953).
- GDP-mannose + Dolichyl phosphate => Dolichyl phosphate D-mannose. GDP-mannose + Dolichyl phosphate <=> GDP + Dolichyl phosphate D-mannose (R01009, EC 2.4.1.83). Catalysed by dolichol-phosphate mannosyltransferase: Dpm1 (100864268); dolichol-phosphate mannosyltransferase subunit 3: Dpm3 (100872667).
- (GlcNAc)2 (Man)5 (Asn)1 => (GlcNAc)3 (Man)5 (Asn)1. UDP-N-acetyl-D-glucosamine + G00012 <=> UDP + G00013 (R05983, EC 2.4.1.101). Catalysed by alpha-1,3-mannosyl-glycoprotein beta-1,2-N-acetylglucosaminyltransferase: Mgat1 (100864643).
- Dolichyl diphosphate => Dolichyl phosphate. Dolichyl diphosphate + H2O <=> Dolichyl phosphate + Orthophosphate (R01004, EC 3.6.1.43). Catalysed by dolichyldiphosphatase: LOC100864741 (100864741).
- Polyprenol => Dolichol. Dolichol + NADP+ <=> Polyprenol + NADPH + H+ (R12299, EC 1.3.1.94). Catalysed by 3-oxo-5-alpha-steroid 4-dehydrogenase 3 / polyprenol reductase: 100867308.
- ditrans,polycis-Polyprenal => Dolichal. Dolichal + NADP+ <=> ditrans,polycis-Polyprenal + NADPH + H+ (R13444, EC 1.3.1.94). Catalysed by 3-oxo-5-alpha-steroid 4-dehydrogenase 3 / polyprenol reductase: 100867308.

Name of this pathway: N-Glycan biosynthesis - Apis florea (little honeybee)
KEGG pathway aflr00510
Class: Metabolism > Glycan biosynthesis and metabolism

Modules complete in this genome:
- N-glycan precursor biosynthesis (M00055)
- N-glycosylation by oligosaccharyltransferase (M00072)
